Organism: Turnix velox. Proteins placed by automatic annotation (unreviewed entries).

Sub-pathway: CTP from cytidine
Step 1 of 3: uridine/cytidine kinase (EC 2.7.1.48). Genes: Uck1 (TURVEL_R11840, A0A7L3LRG8)
  uridine + ATP = UMP + ADP + H(+) [RHEA:16825]
  cytidine + ATP = CMP + ADP + H(+) [RHEA:24674]
Step 1 of 3: uridine/cytidine kinase (EC 2.7.1.48). Genes: Uck2 (TURVEL_R10819, A0A7L3KZ61), Uckl1_2 (TURVEL_R07398, A0A7L3LGK2)
  cytidine + ATP = CMP + ADP + H(+) [RHEA:24674]
  uridine + ATP = UMP + ADP + H(+) [RHEA:16825]

Pathway: CTP biosynthesis via salvage pathway (pyrimidine metabolism) in Turnix velox.
